MapMan bin: Cell wall organisation > hemicellulose > xyloglucan > biosynthesis
Species: Eragrostis curvula
Database: MapMan bin assignment (PLAZA 5.0)
Identifier: 21.2.1.1
Parent bin: Cell wall organisation > hemicellulose > xyloglucan
Child terms with annotated genes: Cell wall organisation > hemicellulose > xyloglucan > biosynthesis > 1,4-beta-glucan synthase (CSLC) (7); Cell wall organisation > hemicellulose > xyloglucan > biosynthesis > 1,6-alpha-xylosyltransferase (XXT) (7); Cell wall organisation > hemicellulose > xyloglucan > biosynthesis > 1,2-beta-galactosyltransferase (MUR3) (1); Cell wall organisation > hemicellulose > xyloglucan > biosynthesis > 1,2-alpha-fucosyltransferase (FUT) (29); Cell wall organisation > hemicellulose > xyloglucan > biosynthesis > galactosyltransferase (XLT2) (3)

Cell wall organisation > hemicellulose > xyloglucan > biosynthesis > 1,4-beta-glucan synthase (CSLC) (7):
EJB05_08556, EJB05_04266, EJB05_14431, EJB05_16853, EJB05_08569, EJB05_43118, EJB05_36856

Cell wall organisation > hemicellulose > xyloglucan > biosynthesis > 1,6-alpha-xylosyltransferase (XXT) (7):
EJB05_06922 EJB05_06923 EJB05_06986 EJB05_18077 EJB05_21480 EJB05_06926 EJB05_06928

Cell wall organisation > hemicellulose > xyloglucan > biosynthesis > 1,2-beta-galactosyltransferase (MUR3) (1):
EJB05_08040

Cell wall organisation > hemicellulose > xyloglucan > biosynthesis > 1,2-alpha-fucosyltransferase (FUT) (29):
EJB05_20147, EJB05_20149, EJB05_20160, EJB05_20161, EJB05_20162, EJB05_24319, EJB05_24320, EJB05_27823, EJB05_37785, EJB05_43317, EJB05_44554, EJB05_45468, EJB05_45711, EJB05_45712, EJB05_45714, EJB05_45720, EJB05_45721, EJB05_45722, EJB05_45723, EJB05_45724, EJB05_45725, EJB05_45753, EJB05_54063, EJB05_54064, EJB05_54065,
EJB05_54066, EJB05_54067, EJB05_54069, EJB05_55360

Cell wall organisation > hemicellulose > xyloglucan > biosynthesis > galactosyltransferase (XLT2) (3):
EJB05_54913, EJB05_54915, EJB05_39617
